One subsystem of AGORA2 Megasphaera micronuciformis F0359, a genome-scale metabolic model of Megasphaera micronuciformis F0359, version 2.01: 5 reactions and 8 genes.
Reactions are grouped by the subsystem they have in other AGORA2 strains.

- L-3-Cyanoalanine + L-glutamate + H+ ⇌ gamma-Glutamyl-beta-cyanoalanine + H2O in the cytoplasm. (5-Glutamyl)-peptide:amino-acid 5-glutamyltransferase (EC 2.3.2.2), encoded by HMPREF9429_RS03375.
- L-3-Cyanoalanine + L-glutamate + 2 H+ → gamma-Glutamyl-3-aminopropiononitrile + CO2 + H2O in the cytoplasm. (5-Glutamyl)-peptide:amino-acid 5-glutamyltransferase (EC 2.3.2.2), encoded by HMPREF9429_RS03375.
- L-cysteinylglycine + H2O → L-cysteine + Glycine in the cytoplasm. Alanyl Aminopeptidase (Cys-Gly) (EC 3.4.11.1, 3.4.11.2, 3.4.11.23, 3.4.13.-, 3.4.13.18), encoded by HMPREF9429_RS08415 or HMPREF9429_RS07665 or HMPREF9429_RS08610 or HMPREF9429_RS06765 or HMPREF9429_RS06775 or HMPREF9429_RS00245.
- L-cysteinylglycine + L-glutamate → Reduced glutathione + H2O in the cytoplasm. Gamma-glutamyltransferase (EC 2.3.2.2), encoded by HMPREF9429_RS03375.
- 2 Reduced glutathione + Hydrogen peroxide → Oxidized glutathione + 2 H2O in the cytoplasm. Glutathione Peroxidase (EC 1.11.1.9), encoded by HMPREF9429_RS08470.

Subsystem: Glutathione metabolism